Path2Models BMID000000140588: Reactions with no subsystem (part 2 of 7)
Organism: Frankia sp. (strain EAN1pec)
767 reactions and 1040 genes.

98. MNXR24802_i, EC 2.8.1.10
   2-iminoacetate + 1-deoxy-D-xylulose 5-phosphate(2-) + a thiocarboxy-adenylated-[ThiS-Protein] <=> a ThiS sulfur-carrier protein + 2 H2O + (R,Z)- 2-(2-carboxy-4-methylthiazol-5(2H)-ylidene)ethyl phosphate  (intracellular)
   Genes: MetaCyc_GHPI_1855_MONOMER

99. MNXR24017_i, EC 2.7.7.73
   diphosphate(3-) + a carboxy-adenylated-[ThiS sulfur-carrier protein] <=> a ThiS sulfur-carrier protein + ATP  (intracellular)

100. MNXR62641_i, EC 2.5.1.3
   2 H(+) + 2-Methyl-4-amino-5-hydroxymethylpyrimidine diphosphate + (R,Z)- 2-(2-carboxy-4-methylthiazol-5(2H)-ylidene)ethyl phosphate <=> diphosphate(3-) + CO(2) + thiamine(1+) monophosphate(2-)  (intracellular)
   Genes: MetaCyc_GHPI_1861_MONOMER

101. MNXR7076_i, EC 4.1.1.68
   H(+) + (3E)-5-oxopent-3-ene-1,2,5-tricarboxylate <=> CO(2) + 2-oxohept-3-enedioate  (intracellular)
   Genes: MetaCyc_GHPI_1122_MONOMER

102. MNXR63289_i
   H(+) + 2-acetyllactate + an oxidized electron acceptor <=> CO(2) + butane-2,3-dione + AH2  (intracellular)

103. succinate:acceptor oxidoreductase, EC 1.3.99.1
   AH2 + fumarate(2-) <=> succinate(2-) + an oxidized electron acceptor  (intracellular)
   Genes: Franean1_1276 or Franean1_1277 or Franean1_1278 or MetaCyc_GHPI_1294_MONOMER or MetaCyc_GHPI_1296_MONOMER or MetaCyc_GHPI_2917_MONOMER or MetaCyc_GHPI_3598_MONOMER or MetaCyc_GHPI_4768_MONOMER or MetaCyc_GHPI_1295_MONOMER

104. NADH:acceptor oxidoreductase, EC 1.6.99.3, 1.6.99.5
   H(+) + NADH(2-) + an oxidized electron acceptor <=> AH2 + NAD(+)  (intracellular)
   Genes: MetaCyc_GHPI_5232_MONOMER or MetaCyc_GHPI_5234_MONOMER or MetaCyc_GHPI_5506_MONOMER or MetaCyc_GHPI_6112_MONOMER or MetaCyc_GHPI_6113_MONOMER or MetaCyc_GHPI_6114_MONOMER or MetaCyc_GHPI_6118_MONOMER or MetaCyc_GHPI_6120_MONOMER or MetaCyc_GHPI_6122_MONOMER or MetaCyc_GHPI_6124_MONOMER or MetaCyc_GHPI_6115_MONOMER or MetaCyc_GHPI_6116_MONOMER or MetaCyc_GHPI_6117_MONOMER or MetaCyc_GHPI_6119_MONOMER or MetaCyc_GHPI_6121_MONOMER or MetaCyc_GHPI_6123_MONOMER or MetaCyc_GHPI_2500_MONOMER

105. MNXR62777_i, EC 1.3.99.-
   H(+) + AH2 + N-methylmyosmine <=> (S)-nicotine + an oxidized electron acceptor  (intracellular)
   Genes: MetaCyc_GHPI_4378_MONOMER

106. MNXR62780_i
   H2O + an oxidized electron acceptor + 4-oxo-4-(pyridin-3-yl)butanoate <=> AH2 + 4-(6-hydroxypyridin-3-yl)-4-oxobutanoate  (intracellular)

107. MNXR62055_i, EC 1.14.-.-
   H2O + 3-demethylubiquinol-8 + an oxidized electron acceptor <=> 5-methoxy-2-methyl-3-octaprenylhydroquinone + AH2 + dioxygen  (intracellular)

108. MNXR36762_i, EC 2.1.1.201
   H(+) + 5-methoxy-2-methyl-3-octaprenylhydroquinone + S-adenosyl-L-homocysteine <=> S-adenosyl-L-methionine + 6-methoxy-2-octaprenylhydroquinone  (intracellular)

109. MNXR19361_i, EC 2.1.1.77
   H(+) + S-adenosyl-L-homocysteine + a protein L-β-isoaspartate α-methyl ester <=> S-adenosyl-L-methionine + a [protein]-L-β-isoaspartate  (intracellular)
   Genes: MetaCyc_GHPI_3534_MONOMER or MetaCyc_GHPI_6793_MONOMER or MetaCyc_GHPI_34_MONOMER or MetaCyc_GHPI_60_MONOMER or MetaCyc_GHPI_1354_MONOMER or MetaCyc_GHPI_2649_MONOMER or MetaCyc_GHPI_2821_MONOMER or MetaCyc_GHPI_6788_MONOMER

110. S-adenosyl-L-methionine:tRNA 5-methylaminomethyl-2-thiouridine methyltransferase, EC 2.1.1.61
   H(+) + S-adenosyl-L-homocysteine + tRNA containing 5-methylaminomethyl-2-thiouridylate <=> S-adenosyl-L-methionine + a tRNA containing 5-aminomethyl-2-thiouridine  (intracellular)
   Genes: MetaCyc_GHPI_1097_MONOMER

111. MNXR49698_i, EC 2.1.1.-
   S-adenosyl-L-homocysteine + a methylated methyl acceptor <=> S-adenosyl-L-methionine + a demethylated methyl acceptor  (intracellular)

112. MNXR49040_i, EC 2.8.1.6
   H(+) + biotin + 2 5'-deoxyadenosine + 2 L-methionine zwitterion + an unsulfurated sulfur acceptor <=> dethiobiotin(1-) + 2 S-adenosyl-L-methionine + S-sulfanyl-[acceptor]  (intracellular)
   Genes: MetaCyc_GHPI_980_MONOMER

113. MNXR49860_i, EC 2.8.1.-
   H(+) + S-adenosyl-L-homocysteine + 5'-deoxyadenosine + L-methionine zwitterion + an unsulfurated sulfur acceptor + 2-methylthio-N-6-isopentyl adenosine-37 tRNA <=> 2 S-adenosyl-L-methionine + N-6-isopentyl adenosine-37 tRNA + S-sulfanyl-[acceptor]  (intracellular)
   Genes: MetaCyc_GHPI_1244_MONOMER

114. MNXR49618_i
   an L-cysteine desulfurase + S-sulfanyl-[acceptor] <=> an [L-cysteine desulfurase]-S-sulfanyl-L-cysteine + a sulfur acceptor  (intracellular)
   Genes: MetaCyc_GHPI_4937_MONOMER

115. MNXR22178_i, EC 2.8.1.11
   a carboxy-adenylated small subunit of molybdopterin synthase + an [L-cysteine desulfurase]-S-sulfanyl-L-cysteine <=> a thiocarboxylated small subunit of molybdopterin synthase + AMP + an L-cysteine desulfurase  (intracellular)

116. MNXR63500_i, EC 2.8.1.12
   2 a small subunit of molybdopterin synthase + molybdopterin(3-) <=> 2 a thiocarboxylated small subunit of molybdopterin synthase + precursor Z + H2O  (intracellular)
   Genes: MetaCyc_GHPI_953_MONOMER or MetaCyc_GHPI_3216_MONOMER

117. MNXR9544_i, EC 4.1.99.18
   diphosphate(3-) + precursor Z <=> GTP  (intracellular)

118. MNXR22265_i
   AMP + an L-cysteine desulfurase + a thiocarboxy-adenylated-[ThiS-Protein] <=> an [L-cysteine desulfurase]-S-sulfanyl-L-cysteine + a carboxy-adenylated-[ThiS sulfur-carrier protein]  (intracellular)

119. MNXR24160_i, EC 2.8.1.7
   L-cysteine zwitterion + an L-cysteine desulfurase <=> L-alanine zwitterion + an [L-cysteine desulfurase]-S-sulfanyl-L-cysteine  (intracellular)
   Genes: MetaCyc_GHPI_4937_MONOMER

120. MNXR37414_i, EC 2.3.1.47
   H(+) + a pimelyl-[acp] + L-alanine zwitterion <=> 8-amino-7-oxononanoic acid zwitterion + CO(2) + holo-[acyl-carrier protein]  (intracellular)
   Genes: MetaCyc_GHPI_982_MONOMER

121. MNXR37883_i, EC 2.3.1.41
   CO(2) + a 3-oxo-dodecanoyl-[acp] + holo-[acyl-carrier protein] <=> a decanoyl-[acp] + a malonyl-[acp]  (intracellular)
   Genes: MetaCyc_GHPI_1282_MONOMER or MetaCyc_GHPI_3503_MONOMER or MetaCyc_GHPI_5783_MONOMER

122. MNXR63795_i, EC 2.3.1.41
   H(+) + a decanoyl-[acp] + malonyl-CoA <=> CoA + CO(2) + a 3-oxo-dodecanoyl-[acp]  (intracellular)
   Genes: MetaCyc_GHPI_1280_MONOMER or MetaCyc_GHPI_2414_MONOMER or MetaCyc_GHPI_2415_MONOMER or MetaCyc_GHPI_3104_MONOMER or MetaCyc_GHPI_3374_MONOMER or MetaCyc_GHPI_3488_MONOMER or MetaCyc_GHPI_3489_MONOMER or MetaCyc_GHPI_3627_MONOMER or MetaCyc_GHPI_3905_MONOMER or MetaCyc_GHPI_3906_MONOMER or MetaCyc_GHPI_4852_MONOMER or MetaCyc_GHPI_4853_MONOMER or MetaCyc_GHPI_5640_MONOMER or MetaCyc_GHPI_5641_MONOMER or MetaCyc_GHPI_5781_MONOMER or MetaCyc_GHPI_5805_MONOMER or MetaCyc_GHPI_1282_MONOMER or MetaCyc_GHPI_3503_MONOMER or MetaCyc_GHPI_5783_MONOMER

123. MNXR63219_i
   H(+) + a 2(R)-hydroperoxy fatty acid <=> CO(2) + H2O + fatty aldehyde  (intracellular)

124. MNXR64148_i, EC 1.2.1.-
   H2O + fatty aldehyde + NAD(+) <=> 2 H(+) + NADH(2-) + a straight chain 2,3,4-saturated fatty acid  (intracellular)

125. MNXR64149_i, EC 6.2.1.-
   diphosphate(3-) + AMP + a straight chain 2,3,4-saturated fatty acyl CoA <=> CoA + ATP + a straight chain 2,3,4-saturated fatty acid  (intracellular)
   Genes: MetaCyc_GHPI_2839_MONOMER or MetaCyc_GHPI_2882_MONOMER or MetaCyc_GHPI_3438_MONOMER or MetaCyc_GHPI_3507_MONOMER or MetaCyc_GHPI_4328_MONOMER or MetaCyc_GHPI_5804_MONOMER

126. MNXR22348_i
   NADH(2-) + H2O <=> (6S)-6beta-hydroxy-1,4,5,6-tetrahydronicotinamide adenine dinucleotide  (intracellular)

127. MNXR22349_i
   NADH(2-) + H2O <=> (6R)-6beta-hydroxy-1,4,5,6-tetrahydronicotinamide adenine dinucleotide  (intracellular)

128. MNXR61473_i, EC 1.8.1.4
   H(+) + NADH(2-) + a [lipoyl-carrier protein] N6-lipoyl-L-lysine <=> a [lipoyl-carrier protein] N6-dihydrolipoyl-L-lysine + NAD(+)  (intracellular)
   Genes: MetaCyc_GHPI_1799_MONOMER or MetaCyc_GHPI_5499_MONOMER

129. MNXR22917_i, EC 1.8.1.4
   H(+) + NADH(2-) + a [2-oxoglutarate dehydrogenase E2 protein] N6-lipoyl-L-lysine <=> a [2-oxoglutarate dehydrogenase E2 protein] N6-dihydrolipoyl-L-lysine + NAD(+)  (intracellular)
   Genes: MetaCyc_GHPI_1798_MONOMER

130. MNXR63852_i, EC 2.3.1.61
   H(+) + a [2-oxoglutarate dehydrogenase E2 protein] N6-dihydrolipoyl-L-lysine + succinyl-CoA <=> CoA + a [2-oxoglutarate dehydrogenase E2 protein] N6-S-succinyldihydrolipoyl-L-lysine  (intracellular)
   Genes: MetaCyc_GHPI_1798_MONOMER

131. MNXR19607_i, EC 1.2.4.2
   2 H(+) + a [2-oxoglutarate dehydrogenase E2 protein] N6-lipoyl-L-lysine + 2-oxoglutarate <=> a [2-oxoglutarate dehydrogenase E2 protein] N6-S-succinyldihydrolipoyl-L-lysine + CO(2)  (intracellular)
   Genes: MetaCyc_GHPI_1798_MONOMER or MetaCyc_GHPI_2909_MONOMER

132. MNXR62057_i, EC 4.1.1.8
   H(+) + oxalyl-CoA(5-) <=> CO(2) + formyl-CoA  (intracellular)

133. MNXR63855_i, EC 2.8.3.16
   formate + oxalyl-CoA(5-) <=> oxalate(2-) + formyl-CoA  (intracellular)
   Genes: MetaCyc_GHPI_624_MONOMER

134. MNXR62056_i, EC 2.8.3.2
   succinate(2-) + oxalyl-CoA(5-) <=> oxalate(2-) + succinyl-CoA  (intracellular)

135. MNXR64196_i, EC 2.3.1.117
   H2O + (S)-2,3,4,5-tetrahydrodipicolinate(2-) + succinyl-CoA <=> CoA + L-2-succinylamino-6-oxoheptanedioate(3-)  (intracellular)
   Genes: MetaCyc_GHPI_885_MONOMER

136. MNXR61980_i, EC 2.3.1.46
   CoA + O-succinyl-L-homoserinate(1-) <=> L-homoserine zwitterion + succinyl-CoA  (intracellular)

137. MNXR64187_i, EC 6.2.1.5
   ADP + phosphate + succinyl-CoA <=> CoA + succinate(2-) + ATP  (intracellular)
   Genes: MetaCyc_GHPI_6006_MONOMER or MetaCyc_GHPI_6007_MONOMER

138. R02508, EC 2.5.1.48
   H(+) + succinate(2-) + cystathionine <=> L-cysteine zwitterion + O-succinyl-L-homoserinate(1-)  (intracellular)
   Genes: Franean1_6425

139. O3-acetyl-L-serine:thiosulfate 2-amino-2-carboxyethyltransferase (reducing, L-cysteine-forming), EC 2.5.1.47, 2.5.1.49, 4.2.99.8
   H(+) + thioredoxin + trioxidosulfanidosulfate(1-) + O-acetyl-L-serine zwitterion <=> thioredoxin disulfide + acetate + L-cysteine zwitterion + HSO(3)(-)  (intracellular)
   Genes: Franean1_5652 or Franean1_4255 or Franean1_4257

140. citrate oxaloacetate-lyase (forming acetate from the pro-S carboxymethyl group of citrate), EC 4.1.3.6
   citrate <=> acetate + oxaloacetate  (intracellular)
   Genes: Franean1_3913 or Franean1_4030 or Franean1_4534 or Franean1_6909 or Franean1_7227 or Franean1_7229 or MetaCyc_GHPI_4047_MONOMER or MetaCyc_GHPI_6945_MONOMER

141. MNXR20229_i, EC 2.8.3.10
   citrate + a [citrate-lyase] (acetyl form) <=> a [citrate-lyase] (citryl form) + acetate  (intracellular)
   Genes: MetaCyc_GHPI_4047_MONOMER or MetaCyc_GHPI_6945_MONOMER

142. MNXR20228_i, EC 4.1.3.34
   oxaloacetate + a [citrate-lyase] (acetyl form) <=> a [citrate-lyase] (citryl form)  (intracellular)
   Genes: MetaCyc_GHPI_4047_MONOMER or MetaCyc_GHPI_4550_MONOMER or MetaCyc_GHPI_6945_MONOMER

143. O3-Acetyl-L-serine acetate-lyase (adding hydrogen sulfide), EC 2.5.1.47
   2 H(+) + acetate + L-selenocysteine zwitterion <=> H(+) + O-acetyl-L-serine zwitterion + hydrogen selenide  (intracellular)
   Genes: MetaCyc_GHPI_5679_MONOMER

144. MNXR62703_i
   H(+) + NADPH + glutathioselenol(1-) <=> NADP(+) + glutathione + hydrogen selenide  (intracellular)

145. MNXR62701_i
   H(+) + NADPH + selenodiglutathione(2-) <=> H(+) + NADP(+) + glutathione + glutathioselenol(1-)  (intracellular)

146. MNXR62674_i, EC 1.8.4.9
   3 H(+) + selenous acid + AMP + glutathione disulfide(2-) <=> 2 H(+) + adenosine 5'-phosphoselenate + 2 glutathione  (intracellular)

147. MNXR32099_i, EC 1.3.1.54
   H(+) + NADPH + precorrin-6A <=> NADP(+) + precorrin-6B  (intracellular)
   Genes: MetaCyc_GHPI_5502_MONOMER

148. MNXR22342_i, EC 1.1.1.145
   H(+) + NADPH + 3-[(3aS,4S,7aS)-7a-methyl-1,5-dioxo-octahydro-1H-inden-4-yl]propanoyl-CoA <=> 5-hydroxy-3-[(3aS,4S,5R,7aS)-7a-methyl-1,5-dioxo-octahydro-1H-inden-4-yl]propanoyl-CoA + NADP(+)  (intracellular)

149. MNXR62680_i, EC 1.3.99.-
   AH2 + (2E)-3-[(3aS,4S,5R,7aS)-5-hydroxy-7a-methyl-1-oxo-octahydro-1H-inden-4-yl]prop-2-enoyl-CoA <=> 5-hydroxy-3-[(3aS,4S,5R,7aS)-7a-methyl-1,5-dioxo-octahydro-1H-inden-4-yl]propanoyl-CoA + an oxidized electron acceptor  (intracellular)
   Genes: MetaCyc_GHPI_2209_MONOMER

150. MNXR63676_i
   AH2 + benzoylsuccinyl-CoA <=> 2-carboxymethyl-3-hydroxyphenylpropionyl-CoA + an oxidized electron acceptor  (intracellular)
   Genes: MetaCyc_GHPI_2964_MONOMER or MetaCyc_GHPI_3036_MONOMER or MetaCyc_GHPI_5200_MONOMER

151. donor:hydrogen-peroxide oxidoreductase, EC 1.11.1.16, 1.11.1.21, 1.11.1.7
   2 H2O + an oxidized electron acceptor <=> hydrogen peroxide + AH2  (intracellular)
   Genes: MetaCyc_GHPI_1549_MONOMER

152. MNXR62396_i, EC 1.97.1.-
   2 H2O + chlorite + an oxidized electron acceptor <=> H(+) + perchlorate + AH2  (intracellular)

153. Chlorite:acceptor oxidoreductase, EC 1.97.1.1
   H(+) + H2O + chlorite + an oxidized electron acceptor <=> AH2 + chlorate  (intracellular)

154. MNXR62671_i, EC 1.3.99.-
   AH2 + 3-oxocholest-4,24-dien-26-oyl-CoA <=> 3-oxocholest-4-en-26-oyl-CoA + an oxidized electron acceptor  (intracellular)

155. MNXR62670_i, EC 6.2.1.3
   2 H(+) + 3-oxocholest-4-en-26-oate + CoA + ATP <=> diphosphate(3-) + AMP + 3-oxocholest-4-en-26-oyl-CoA  (intracellular)
   Genes: MetaCyc_GHPI_2839_MONOMER or MetaCyc_GHPI_2882_MONOMER or MetaCyc_GHPI_3438_MONOMER or MetaCyc_GHPI_3507_MONOMER or MetaCyc_GHPI_4328_MONOMER or MetaCyc_GHPI_5804_MONOMER

156. RXN66-480
   phytenate: C20H37O2 + ATP + CoA <=> phytenoyl-CoA: C41H68N7O17P3S + AMP + diphosphate(3-)  (intracellular)
   Genes: MetaCyc_GHPI_2839_MONOMER or MetaCyc_GHPI_2882_MONOMER or MetaCyc_GHPI_3438_MONOMER or MetaCyc_GHPI_3507_MONOMER or MetaCyc_GHPI_4328_MONOMER or MetaCyc_GHPI_5804_MONOMER

157. MNXR2041_i, EC 6.2.1.2, 6.2.1.3
   diphosphate(3-) + AMP + octanoyl-CoA(4-) <=> CoA + ATP + octanoate  (intracellular)
   Genes: MetaCyc_GHPI_2839_MONOMER or MetaCyc_GHPI_2882_MONOMER or MetaCyc_GHPI_3438_MONOMER or MetaCyc_GHPI_3507_MONOMER or MetaCyc_GHPI_4328_MONOMER or MetaCyc_GHPI_5804_MONOMER

158. MNXR20704_i, EC 1.2.1.3
   H2O + octanal + NAD(+) <=> 2 H(+) + NADH(2-) + octanoate  (intracellular)
   Genes: MetaCyc_GHPI_353_MONOMER or MetaCyc_GHPI_627_MONOMER or MetaCyc_GHPI_910_MONOMER or MetaCyc_GHPI_1806_MONOMER or MetaCyc_GHPI_2395_MONOMER or MetaCyc_GHPI_2522_MONOMER or MetaCyc_GHPI_2736_MONOMER or MetaCyc_GHPI_2960_MONOMER or MetaCyc_GHPI_2988_MONOMER or MetaCyc_GHPI_3143_MONOMER or MetaCyc_GHPI_3298_MONOMER or MetaCyc_GHPI_3313_MONOMER or MetaCyc_GHPI_3393_MONOMER or MetaCyc_GHPI_3715_MONOMER or MetaCyc_GHPI_4293_MONOMER or MetaCyc_GHPI_4304_MONOMER or MetaCyc_GHPI_4473_MONOMER or MetaCyc_GHPI_4531_MONOMER or MetaCyc_GHPI_4542_MONOMER or MetaCyc_GHPI_4609_MONOMER or MetaCyc_GHPI_4691_MONOMER or MetaCyc_GHPI_4748_MONOMER or MetaCyc_GHPI_5413_MONOMER or MetaCyc_GHPI_5538_MONOMER or MetaCyc_GHPI_5790_MONOMER or MetaCyc_GHPI_6891_MONOMER or MetaCyc_GHPI_6893_MONOMER or MetaCyc_GHPI_6944_MONOMER or MetaCyc_GHPI_7221_MONOMER

159. MNXR22918_i, EC 1.8.1.4
   H(+) + NADH(2-) + an [apo BCAA dehydrogenase E2 protein] N6-lipoyl-L-lysine <=> an [apo BCAA dehydrogenase E2 protein] N6-dihydrolipoyl-L-lysine + NAD(+)  (intracellular)

160. MNXR37192_i, EC 2.3.1.168
   2-methylbutanoyl-CoA + an [apo BCAA dehydrogenase E2 protein] N6-dihydrolipoyl-L-lysine <=> [lipoamide acyltransferase] N6-S-[2-methylbutanoyl]dihydrolipoyl-L-lysine + CoA  (intracellular)

161. MNXR20554_i, EC 1.2.4.4
   (S)-3-methyl-2-oxovalerate + an [apo BCAA dehydrogenase E2 protein] N6-lipoyl-L-lysine <=> [lipoamide acyltransferase] N6-S-[2-methylbutanoyl]dihydrolipoyl-L-lysine + CO(2)  (intracellular)
   Genes: MetaCyc_GHPI_1611_MONOMER

162. MNXR62031_i, EC 4.1.1.41
   H(+) + (S)-methylmalonyl-CoA <=> CO(2) + propanoyl-CoA  (intracellular)
   Genes: MetaCyc_GHPI_3484_MONOMER

163. MNXR63862_i, EC 4.1.1.41
   H(+) + (R)-methylmalonyl-CoA <=> CO(2) + propanoyl-CoA  (intracellular)
   Genes: MetaCyc_GHPI_3484_MONOMER

164. MNXR61478_i, EC 2.3.3.5
   H2O + oxaloacetate + propanoyl-CoA <=> H(+) + CoA + (2S,3S)-2-methylcitrate(3-)  (intracellular)

165. MNXR33677_i, EC 4.2.1.79
   (Z)-but-2-ene-1,2,3-tricarboxylate + H2O <=> (2S,3S)-2-methylcitrate(3-)  (intracellular)
   Genes: MetaCyc_GHPI_3511_MONOMER

166. MNXR62675_i, EC 1.2.1.-
   H(+) + NADH(2-) + propanoyl-CoA <=> CoA + NAD(+) + propanal  (intracellular)
   Genes: MetaCyc_GHPI_2903_MONOMER

167. Dihydrolipoamide:NAD+ oxidoreductase, EC 1.8.1.4
   H(+) + NADH(2-) + lipoamide <=> (R)-dihydrolipoamide + NAD(+)  (intracellular)
   Genes: MetaCyc_GHPI_1799_MONOMER or MetaCyc_GHPI_5499_MONOMER

168. MNXR37199_i, EC 1.1.1.18
   H(+) + NADH(2-) + 2D-2,3,5/4,6-pentahydroxycyclohexanone <=> myo-inositol + NAD(+)  (intracellular)

169. MNXR37344_i, EC 3.1.3.25
   H2O + myo-inositol monophosphate <=> myo-inositol + phosphate  (intracellular)
   Genes: MetaCyc_GHPI_7017_MONOMER or MetaCyc_GHPI_5221_MONOMER

170. MNXR58022_i, EC 3.1.3.25
   H2O + 1D-myo-inositol 6-phosphate(2-) <=> myo-inositol + phosphate  (intracellular)
   Genes: MetaCyc_GHPI_7017_MONOMER

171. MNXR62244_i, EC 3.1.3.25
   myo-inositol + phosphate <=> 1D-myo-inositol (5)-monophosphate + H2O  (intracellular)
   Genes: MetaCyc_GHPI_7017_MONOMER

172. MNXR63326_i
   H2O + 1D-myo-inositol (2) monophosphate <=> myo-inositol + phosphate  (intracellular)

173. MNXR22320_i, EC 1.1.1.35
   H(+) + NADH(2-) + 3,24-dioxocholest-4-en-26-oyl-CoA <=> NAD(+) + 24-hydroxy-3-oxocholest-4-en-26-oyl-CoA  (intracellular)
   Genes: MetaCyc_GHPI_2210_MONOMER or MetaCyc_GHPI_2964_MONOMER or MetaCyc_GHPI_3036_MONOMER or MetaCyc_GHPI_5200_MONOMER

174. MNXR22319_i, EC 4.2.1.-
   H2O + 3-oxocholest-4,24-dien-26-oyl-CoA <=> 24-hydroxy-3-oxocholest-4-en-26-oyl-CoA  (intracellular)

175. MNXR22324_i, EC 1.1.1.35
   H(+) + NADH(2-) + 3,22-dioxochol-4-en-24-oyl-CoA <=> NAD(+) + 22-hydroxy-3-oxochol-4-en-24-oyl-CoA  (intracellular)
   Genes: MetaCyc_GHPI_2210_MONOMER or MetaCyc_GHPI_2964_MONOMER or MetaCyc_GHPI_3036_MONOMER or MetaCyc_GHPI_5200_MONOMER

176. MNXR22323_i, EC 4.2.1.-
   3-oxochol-4,22-dien-24-oyl-CoA + H2O <=> 22-hydroxy-3-oxochol-4-en-24-oyl-CoA  (intracellular)

177. MNXR22345_i, EC 1.1.1.35
   H(+) + NADH(2-) + 3-[(3aS,4S,5R,7aS)-5-hydroxy-7a-methyl-1-oxo-octahydro-1H-inden-4-yl]-3-oxopropanoyl-CoA <=> NAD(+) + 3-[(3aS,4S,5R,7aS)-5-hydroxy-7a-methyl-1-oxo-octahydro-1H-inden-4-yl]-3-hydroxypropanoyl-CoA  (intracellular)
   Genes: MetaCyc_GHPI_2210_MONOMER or MetaCyc_GHPI_2964_MONOMER or MetaCyc_GHPI_3036_MONOMER or MetaCyc_GHPI_5200_MONOMER

178. MNXR22344_i, EC 4.2.1.-
   H2O + (2E)-3-[(3aS,4S,5R,7aS)-5-hydroxy-7a-methyl-1-oxo-octahydro-1H-inden-4-yl]prop-2-enoyl-CoA <=> 3-[(3aS,4S,5R,7aS)-5-hydroxy-7a-methyl-1-oxo-octahydro-1H-inden-4-yl]-3-hydroxypropanoyl-CoA  (intracellular)

179. MNXR21331_i, EC 1.1.1.35
   H(+) + NADH(2-) + 4-hydroxybenzoyl-acetyl-CoA <=> 3-(4-hydroxyphenyl)-3-hydroxy-propionyl-CoA + NAD(+)  (intracellular)
   Genes: MetaCyc_GHPI_2210_MONOMER or MetaCyc_GHPI_2964_MONOMER or MetaCyc_GHPI_3036_MONOMER or MetaCyc_GHPI_5200_MONOMER

180. MNXR21330_i, EC 4.2.1.17
   H2O + 4-coumaroyl-CoA <=> 3-(4-hydroxyphenyl)-3-hydroxy-propionyl-CoA  (intracellular)
   Genes: MetaCyc_GHPI_98_MONOMER or MetaCyc_GHPI_352_MONOMER or MetaCyc_GHPI_648_MONOMER or MetaCyc_GHPI_1085_MONOMER or MetaCyc_GHPI_1637_MONOMER or MetaCyc_GHPI_2024_MONOMER or MetaCyc_GHPI_2028_MONOMER or MetaCyc_GHPI_2229_MONOMER or MetaCyc_GHPI_2432_MONOMER or MetaCyc_GHPI_2473_MONOMER or MetaCyc_GHPI_2521_MONOMER or MetaCyc_GHPI_2712_MONOMER or MetaCyc_GHPI_2714_MONOMER or MetaCyc_GHPI_2726_MONOMER or MetaCyc_GHPI_2730_MONOMER or MetaCyc_GHPI_2745_MONOMER or MetaCyc_GHPI_2939_MONOMER or MetaCyc_GHPI_2944_MONOMER or MetaCyc_GHPI_3153_MONOMER or MetaCyc_GHPI_3157_MONOMER or MetaCyc_GHPI_3251_MONOMER or MetaCyc_GHPI_3602_MONOMER or MetaCyc_GHPI_4050_MONOMER or MetaCyc_GHPI_4203_MONOMER or MetaCyc_GHPI_4314_MONOMER or MetaCyc_GHPI_4331_MONOMER or MetaCyc_GHPI_4477_MONOMER or MetaCyc_GHPI_4505_MONOMER or MetaCyc_GHPI_4552_MONOMER or MetaCyc_GHPI_4582_MONOMER or MetaCyc_GHPI_4583_MONOMER or MetaCyc_GHPI_4585_MONOMER or MetaCyc_GHPI_4589_MONOMER or MetaCyc_GHPI_4613_MONOMER or MetaCyc_GHPI_4796_MONOMER or MetaCyc_GHPI_4979_MONOMER or MetaCyc_GHPI_6291_MONOMER or MetaCyc_GHPI_6948_MONOMER or MetaCyc_GHPI_6958_MONOMER

181. MNXR62629_i, EC 1.1.1.35
   H(+) + NADH(2-) + 3-oxohexanoyl-CoA <=> (S)-3-hydroxyhexanoyl-CoA + NAD(+)  (intracellular)
   Genes: MetaCyc_GHPI_2964_MONOMER or MetaCyc_GHPI_3036_MONOMER or MetaCyc_GHPI_5200_MONOMER

182. MNXR62610_i, EC 1.1.1.35
   H(+) + NADH(2-) + 3-oxodecanoyl-CoA <=> (S)-3-hydroxydecanoyl-CoA + NAD(+)  (intracellular)
   Genes: MetaCyc_GHPI_2964_MONOMER or MetaCyc_GHPI_3036_MONOMER or MetaCyc_GHPI_5200_MONOMER

183. MNXR61444_i, EC 1.1.1.211, 1.1.1.35
   H(+) + NADH(2-) + 3-oxo-fatty acyl-CoA(4-) <=> a (3S)-3-hydroxyacyl-CoA + NAD(+)  (intracellular)
   Genes: MetaCyc_GHPI_2964_MONOMER or MetaCyc_GHPI_3036_MONOMER or MetaCyc_GHPI_5200_MONOMER or MetaCyc_GHPI_2210_MONOMER

184. MNXR20609_i, EC 5.1.2.3
   a (3R)-3-hydroxyacyl-CoA <=> a (3S)-3-hydroxyacyl-CoA  (intracellular)
   Genes: MetaCyc_GHPI_2964_MONOMER

185. MNXR20333_i, EC 4.2.1.17, 4.2.1.74
   H2O + a trans-2-enoyl-CoA <=> a (3S)-3-hydroxyacyl-CoA  (intracellular)
   Genes: MetaCyc_GHPI_98_MONOMER or MetaCyc_GHPI_352_MONOMER or MetaCyc_GHPI_648_MONOMER or MetaCyc_GHPI_1085_MONOMER or MetaCyc_GHPI_1637_MONOMER or MetaCyc_GHPI_2024_MONOMER or MetaCyc_GHPI_2028_MONOMER or MetaCyc_GHPI_2229_MONOMER or MetaCyc_GHPI_2432_MONOMER or MetaCyc_GHPI_2473_MONOMER or MetaCyc_GHPI_2521_MONOMER or MetaCyc_GHPI_2712_MONOMER or MetaCyc_GHPI_2714_MONOMER or MetaCyc_GHPI_2726_MONOMER or MetaCyc_GHPI_2730_MONOMER or MetaCyc_GHPI_2745_MONOMER or MetaCyc_GHPI_2939_MONOMER or MetaCyc_GHPI_2944_MONOMER or MetaCyc_GHPI_3153_MONOMER or MetaCyc_GHPI_3157_MONOMER or MetaCyc_GHPI_3251_MONOMER or MetaCyc_GHPI_3602_MONOMER or MetaCyc_GHPI_4050_MONOMER or MetaCyc_GHPI_4203_MONOMER or MetaCyc_GHPI_4314_MONOMER or MetaCyc_GHPI_4331_MONOMER or MetaCyc_GHPI_4477_MONOMER or MetaCyc_GHPI_4505_MONOMER or MetaCyc_GHPI_4552_MONOMER or MetaCyc_GHPI_4582_MONOMER or MetaCyc_GHPI_4583_MONOMER or MetaCyc_GHPI_4585_MONOMER or MetaCyc_GHPI_4589_MONOMER or MetaCyc_GHPI_4613_MONOMER or MetaCyc_GHPI_4796_MONOMER or MetaCyc_GHPI_4979_MONOMER or MetaCyc_GHPI_6291_MONOMER or MetaCyc_GHPI_6948_MONOMER or MetaCyc_GHPI_6958_MONOMER

186. MNXR37188_i, EC 1.1.1.57
   H(+) + NADH(2-) + keto-D-fructuronate <=> D-mannonate + NAD(+)  (intracellular)
   Genes: MetaCyc_GHPI_3215_MONOMER

187. MNXR4977_i, EC 1.1.1.58
   H(+) + NADH(2-) + D-tagaturonate <=> D-altronate + NAD(+)  (intracellular)
   Genes: MetaCyc_GHPI_3215_MONOMER

188. MNXR62693_i, EC 1.2.1.-
   4 H(+) + NADH(2-) + 3-oxocholest-4-en-26-oate <=> 3-oxocholest-4-en-26-al + H2O + NAD(+)  (intracellular)
   Genes: MetaCyc_GHPI_5800_MONOMER

189. MNXR62694_i, EC 1.1.1.-
   H(+) + NADH(2-) + dioxygen + 3-oxocholest-4-en-26-ol <=> 3-oxocholest-4-en-26-al + 2 H2O + NAD(+)  (intracellular)
   Genes: MetaCyc_GHPI_5800_MONOMER

190. MNXR61625_i
   CoA + 2-oxoglutarate + NAD(+) <=> NADH(2-) + CO(2) + succinyl-CoA  (intracellular)
   Genes: MetaCyc_GHPI_1798_MONOMER

191. MNXR63213_i, EC 2.3.1.174
   CoA + 3-oxoadipyl-CoA(5-) <=> acetyl-CoA(4-) + succinyl-CoA  (intracellular)
   Genes: MetaCyc_GHPI_3037_MONOMER

192. MNXR62033_i, EC 5.4.99.2
   (R)-methylmalonyl-CoA <=> succinyl-CoA  (intracellular)
   Genes: MetaCyc_GHPI_1048_MONOMER or MetaCyc_GHPI_1094_MONOMER or MetaCyc_GHPI_1963_MONOMER or MetaCyc_GHPI_1964_MONOMER or MetaCyc_GHPI_4327_MONOMER

193. MNXR64155_i, EC 2.8.3.5
   acetoacetate + succinyl-CoA <=> succinate(2-) + acetoacetyl-CoA  (intracellular)
   Genes: MetaCyc_GHPI_4301_MONOMER or MetaCyc_GHPI_4302_MONOMER

194. MNXR61851_i, EC 2.3.1.9
   CoA + acetoacetyl-CoA <=> 2 acetyl-CoA(4-)  (intracellular)
   Genes: MetaCyc_GHPI_4647_MONOMER or MetaCyc_GHPI_1058_MONOMER or MetaCyc_GHPI_2732_MONOMER or MetaCyc_GHPI_2747_MONOMER or MetaCyc_GHPI_3946_MONOMER or MetaCyc_GHPI_4054_MONOMER or MetaCyc_GHPI_4593_MONOMER

195. MNXR63113_i, EC 2.3.1.16
   CoA + 3-oxodecanoyl-CoA <=> acetyl-CoA(4-) + octanoyl-CoA(4-)  (intracellular)

196. MNXR21332_i, EC 2.3.1.16
   CoA + 4-hydroxybenzoyl-acetyl-CoA <=> acetyl-CoA(4-) + 4-hydroxybenzoyl-CoA(4-)  (intracellular)
   Genes: MetaCyc_GHPI_1980_MONOMER or MetaCyc_GHPI_2963_MONOMER or MetaCyc_GHPI_3037_MONOMER or MetaCyc_GHPI_3673_MONOMER or MetaCyc_GHPI_4515_MONOMER or MetaCyc_GHPI_4573_MONOMER or MetaCyc_GHPI_5199_MONOMER or MetaCyc_GHPI_6511_MONOMER or MetaCyc_GHPI_7229_MONOMER

197. MNXR61852_i, EC 6.4.1.2
   H(+) + ADP + phosphate + malonyl-CoA <=> acetyl-CoA(4-) + ATP + bicarbonate  (intracellular)
   Genes: MetaCyc_GHPI_3484_MONOMER

198. MNXR6776_i, EC 4.1.1.31
   oxaloacetate + phosphate <=> bicarbonate + phosphoenolpyruvate  (intracellular)
   Genes: MetaCyc_GHPI_6620_MONOMER

199. MNXR20175_i, EC 6.3.4.14
   H(+) + a carboxylated-biotinylated [BCCP dimer] + ADP + phosphate <=> ATP + bicarbonate + a biotinylated [BCCP dimer]  (intracellular)
   Genes: MetaCyc_GHPI_3517_MONOMER

200. MNXR62080_i, EC 6.4.1.3
   H(+) + ADP + phosphate + (S)-methylmalonyl-CoA <=> ATP + bicarbonate + propanoyl-CoA  (intracellular)
   Genes: MetaCyc_GHPI_3484_MONOMER or MetaCyc_GHPI_1279_MONOMER or MetaCyc_GHPI_3103_MONOMER or MetaCyc_GHPI_3355_MONOMER or MetaCyc_GHPI_4064_MONOMER

201. MNXR61460_i, EC 1.2.1.27
   H(+) + NADH(2-) + bicarbonate + propanoyl-CoA <=> CoA + H2O + 2-methyl-3-oxopropanoate + NAD(+)  (intracellular)
   Genes: MetaCyc_GHPI_3140_MONOMER or MetaCyc_GHPI_3931_MONOMER

202. MNXR22914_i, EC 1.1.1.1
   H(+) + NADH(2-) + 3-methylthiopropanal <=> 3-methylthiopropanol + NAD(+)  (intracellular)
   Genes: MetaCyc_GHPI_93_MONOMER or MetaCyc_GHPI_97_MONOMER or MetaCyc_GHPI_350_MONOMER or MetaCyc_GHPI_472_MONOMER or MetaCyc_GHPI_595_MONOMER or MetaCyc_GHPI_995_MONOMER or MetaCyc_GHPI_1513_MONOMER or MetaCyc_GHPI_1589_MONOMER or MetaCyc_GHPI_1602_MONOMER or MetaCyc_GHPI_2748_MONOMER or MetaCyc_GHPI_2883_MONOMER or MetaCyc_GHPI_2884_MONOMER or MetaCyc_GHPI_2945_MONOMER or MetaCyc_GHPI_2947_MONOMER or MetaCyc_GHPI_3253_MONOMER or MetaCyc_GHPI_3688_MONOMER or MetaCyc_GHPI_3753_MONOMER or MetaCyc_GHPI_3764_MONOMER or MetaCyc_GHPI_3855_MONOMER or MetaCyc_GHPI_4007_MONOMER or MetaCyc_GHPI_4186_MONOMER or MetaCyc_GHPI_4244_MONOMER or MetaCyc_GHPI_4530_MONOMER or MetaCyc_GHPI_4543_MONOMER or MetaCyc_GHPI_4584_MONOMER or MetaCyc_GHPI_4614_MONOMER or MetaCyc_GHPI_4692_MONOMER or MetaCyc_GHPI_4753_MONOMER or MetaCyc_GHPI_4785_MONOMER or MetaCyc_GHPI_5056_MONOMER or MetaCyc_GHPI_5081_MONOMER or MetaCyc_GHPI_5415_MONOMER or MetaCyc_GHPI_6250_MONOMER or MetaCyc_GHPI_6259_MONOMER or MetaCyc_GHPI_6400_MONOMER or MetaCyc_GHPI_6401_MONOMER or MetaCyc_GHPI_6877_MONOMER or MetaCyc_GHPI_7105_MONOMER or MetaCyc_GHPI_7190_MONOMER

203. Secondary_alcohol:NAD+ oxidoreductase, EC 1.1.1.1, 1.1.1.-
   H(+) + NADH(2-) + ketone <=> a secondary alcohol + NAD(+)  (intracellular)
   Genes: MetaCyc_GHPI_93_MONOMER or MetaCyc_GHPI_97_MONOMER or MetaCyc_GHPI_350_MONOMER or MetaCyc_GHPI_472_MONOMER or MetaCyc_GHPI_595_MONOMER or MetaCyc_GHPI_995_MONOMER or MetaCyc_GHPI_1513_MONOMER or MetaCyc_GHPI_1589_MONOMER or MetaCyc_GHPI_1602_MONOMER or MetaCyc_GHPI_2748_MONOMER or MetaCyc_GHPI_2883_MONOMER or MetaCyc_GHPI_2884_MONOMER or MetaCyc_GHPI_2945_MONOMER or MetaCyc_GHPI_2947_MONOMER or MetaCyc_GHPI_3253_MONOMER or MetaCyc_GHPI_3688_MONOMER or MetaCyc_GHPI_3753_MONOMER or MetaCyc_GHPI_3764_MONOMER or MetaCyc_GHPI_3855_MONOMER or MetaCyc_GHPI_4007_MONOMER or MetaCyc_GHPI_4186_MONOMER or MetaCyc_GHPI_4244_MONOMER or MetaCyc_GHPI_4530_MONOMER or MetaCyc_GHPI_4543_MONOMER or MetaCyc_GHPI_4584_MONOMER or MetaCyc_GHPI_4614_MONOMER or MetaCyc_GHPI_4692_MONOMER or MetaCyc_GHPI_4753_MONOMER or MetaCyc_GHPI_4785_MONOMER or MetaCyc_GHPI_5056_MONOMER or MetaCyc_GHPI_5081_MONOMER or MetaCyc_GHPI_5415_MONOMER or MetaCyc_GHPI_6250_MONOMER or MetaCyc_GHPI_6259_MONOMER or MetaCyc_GHPI_6400_MONOMER or MetaCyc_GHPI_6401_MONOMER or MetaCyc_GHPI_6877_MONOMER or MetaCyc_GHPI_7105_MONOMER or MetaCyc_GHPI_7190_MONOMER